Organism: Struthio camelus australis. Proteins placed by automatic annotation (unreviewed entries).

Sub-pathway: CDP-diacylglycerol from sn-glycerol 3-phosphate
Step 1 of 3: glycerol-3-phosphate 1-O-acyltransferase (EC 2.3.1.15). Genes: N308_15755 (A0A093H8V3)
  sn-glycerol 3-phosphate + an acyl-CoA = a 1-acyl-sn-glycero-3-phosphate + CoA [RHEA:15325]
  sn-glycerol 3-phosphate + hexadecanoyl-CoA = 1-hexadecanoyl-sn-glycero-3-phosphate + CoA [RHEA:35723]
  sn-glycerol 3-phosphate + (9Z)-octadecenoyl-CoA = 1-(9Z-octadecenoyl)-sn-glycero-3-phosphate + CoA [RHEA:37199]
  dodecanoyl-CoA + sn-glycerol 3-phosphate = 1-dodecanoyl-sn-glycerol 3-phosphate + CoA [RHEA:35727]
  (9Z,12Z)-octadecadienoyl-CoA + sn-glycerol 3-phosphate = 1-(9Z,12Z)-octadecadienoyl-sn-glycero-3-phosphate + CoA [RHEA:37203]
  sn-glycerol 3-phosphate + octadecanoyl-CoA = 1-octadecanoyl-sn-glycero-3-phosphate + CoA [RHEA:37195]
  1-acyl-sn-glycero-3-phospho-(1'-sn-glycerol) + an acyl-CoA = a 1,2-diacyl-sn-glycero-3-phospho-(1'-sn-glycerol) + CoA [RHEA:33203]
Step 3 of 3: phosphatidate cytidylyltransferase (EC 2.7.7.41). Genes: N308_00191 (A0A093H796)
  a 1,2-diacyl-sn-glycero-3-phosphate + CTP + H(+) = a CDP-1,2-diacyl-sn-glycerol + diphosphate [RHEA:16229]
  1-hexadecanoyl-2-(5Z,8Z,11Z,14Z-eicosatetraenoyl)-sn-glycero-3-phosphate + CTP + H(+) = 1-hexadecanoyl-2-(5Z,8Z,11Z,14Z-eicosatetraenoyl)-sn-glycero-3-cytidine-5'-diphosphate + diphosphate [RHEA:45652]
  1,2-di-(9Z-octadecenoyl)-sn-glycero-3-phosphate + CTP + H(+) = 1,2-di-(9Z-octadecenoyl)-sn-glycero-3-cytidine-5'-diphosphate + diphosphate [RHEA:45676]
  1-octadecanoyl-2-(4Z,7Z,10Z,13Z,16Z,19Z-docosahexaenoyl)-sn-glycero-3-phosphate + CTP + H(+) = 1-octadecanoyl-2-(4Z,7Z,10Z,13Z,16Z,19Z-docosahexaenoyl)-sn-glycero-3-cytidine-5'-diphosphate + diphosphate [RHEA:45668]
  1,2-di-(9Z,12Z-octadecadienoyl)-sn-glycero-3-phosphate + CTP + H(+) = 1,2-di-(9Z,12Z-octadecadienoyl)-sn-glycero-3-cytidine-5'-diphosphate + diphosphate [RHEA:45672]
  1-octadecanoyl-2-(5Z,8Z,11Z,14Z-eicosatetraenoyl)-sn-glycero-3-phosphate + CTP + H(+) = 1-octadecanoyl-2-(5Z,8Z,11Z,14Z-eicosatetraenoyl)-sn-glycero-3-cytidine-5'-diphosphate + diphosphate [RHEA:45648]
  1,2-di-(5Z,8Z,11Z,14Z)-eicosatetraenoyl-sn-glycero-3-phosphate + CTP + H(+) = 1,2-di-(5Z,8Z,11Z,14Z-eicosatetraenoyl)-sn-glycero-3-cytidine-5'-diphosphate + diphosphate [RHEA:45656]
  1-octadecanoyl-2-(9Z,12Z-octadecadienoyl)-sn-glycero-3-phosphate + CTP + H(+) = 1-octadecanoyl-2-(9Z,12Z-octadecadienoyl)-sn-glycero-3-cytidine-5'-diphosphate + diphosphate [RHEA:45660]
  1-octadecanoyl-2-(9Z-octadecenoyl)-sn-glycero-3-phosphate + CTP + H(+) = 1-octadecanoyl-2-(9Z-octadecenoyl)-sn-glycero-3-cytidine-5'-diphosphate + diphosphate [RHEA:45664]
Step 3 of 3: phosphatidate cytidylyltransferase (EC 2.7.7.41). Genes: N308_05694 (A0A093HK71)
  a 1,2-diacyl-sn-glycero-3-phosphate + CTP + H(+) = a CDP-1,2-diacyl-sn-glycerol + diphosphate [RHEA:16229]
  1-octadecanoyl-2-(4Z,7Z,10Z,13Z,16Z,19Z-docosahexaenoyl)-sn-glycero-3-phosphate + CTP + H(+) = 1-octadecanoyl-2-(4Z,7Z,10Z,13Z,16Z,19Z-docosahexaenoyl)-sn-glycero-3-cytidine-5'-diphosphate + diphosphate [RHEA:45668]
  1-hexadecanoyl-2-(5Z,8Z,11Z,14Z-eicosatetraenoyl)-sn-glycero-3-phosphate + CTP + H(+) = 1-hexadecanoyl-2-(5Z,8Z,11Z,14Z-eicosatetraenoyl)-sn-glycero-3-cytidine-5'-diphosphate + diphosphate [RHEA:45652]
  1,2-di-(9Z-octadecenoyl)-sn-glycero-3-phosphate + CTP + H(+) = 1,2-di-(9Z-octadecenoyl)-sn-glycero-3-cytidine-5'-diphosphate + diphosphate [RHEA:45676]
  1,2-di-(5Z,8Z,11Z,14Z)-eicosatetraenoyl-sn-glycero-3-phosphate + CTP + H(+) = 1,2-di-(5Z,8Z,11Z,14Z-eicosatetraenoyl)-sn-glycero-3-cytidine-5'-diphosphate + diphosphate [RHEA:45656]
  1,2-di-(9Z,12Z-octadecadienoyl)-sn-glycero-3-phosphate + CTP + H(+) = 1,2-di-(9Z,12Z-octadecadienoyl)-sn-glycero-3-cytidine-5'-diphosphate + diphosphate [RHEA:45672]
  1-octadecanoyl-2-(5Z,8Z,11Z,14Z-eicosatetraenoyl)-sn-glycero-3-phosphate + CTP + H(+) = 1-octadecanoyl-2-(5Z,8Z,11Z,14Z-eicosatetraenoyl)-sn-glycero-3-cytidine-5'-diphosphate + diphosphate [RHEA:45648]
  1-octadecanoyl-2-(9Z,12Z-octadecadienoyl)-sn-glycero-3-phosphate + CTP + H(+) = 1-octadecanoyl-2-(9Z,12Z-octadecadienoyl)-sn-glycero-3-cytidine-5'-diphosphate + diphosphate [RHEA:45660]
  1-octadecanoyl-2-(9Z-octadecenoyl)-sn-glycero-3-phosphate + CTP + H(+) = 1-octadecanoyl-2-(9Z-octadecenoyl)-sn-glycero-3-cytidine-5'-diphosphate + diphosphate [RHEA:45664]

Pathway: CDP-diacylglycerol biosynthesis (phospholipid metabolism) in Struthio camelus australis.
